# Aminoacyl-tRNA biosynthesis - Metapseudomonas otitidis
KEGG pathway poj00970
Organism: Metapseudomonas otitidis (Prokaryotes > Bacteria > other Gammaproteobacteria > Metapseudomonas)
Derived from the reference map by orthology, which does not show that the pathway is active here.
Class: Genetic Information Processing > Translation

Reactions:
- L-Tyrosine => L-Tyrosyl-tRNA(Tyr). ATP + L-Tyrosine + tRNA(Tyr) <=> AMP + Diphosphate + L-Tyrosyl-tRNA(Tyr) (R02918, EC 6.1.1.1). Catalysed by tyrosyl-tRNA synthetase: tyrS2 (PtoMrB4_06440), tyrS1 (PtoMrB4_16930).
- L-Alanine => L-Alanyl-tRNA. ATP + L-Alanine + tRNA(Ala) <=> AMP + Diphosphate + L-Alanyl-tRNA (R03038, EC 6.1.1.7). Catalysed by alanyl-tRNA synthetase: alaS (PtoMrB4_40000).
- L-Arginine => L-Arginyl-tRNA(Arg). ATP + L-Arginine + tRNA(Arg) <=> AMP + Diphosphate + L-Arginyl-tRNA(Arg) (R03646, EC 6.1.1.19). Catalysed by arginyl-tRNA synthetase: argS (PtoMrB4_52140).
- L-Asparaginyl-tRNA(Asn) => L-Aspartyl-tRNA(Asn). L-Asparaginyl-tRNA(Asn) + L-Glutamate + Orthophosphate + ADP <=> L-Aspartyl-tRNA(Asn) + L-Glutamine + ATP + H2O (R04212, EC 6.3.5.6). Catalysed by aspartyl-tRNA(Asn)/glutamyl-tRNA(Gln) amidotransferase subunit A: gatA (PtoMrB4_11750); aspartyl-tRNA(Asn)/glutamyl-tRNA(Gln) amidotransferase subunit B: gatB (PtoMrB4_11740); aspartyl-tRNA(Asn)/glutamyl-tRNA(Gln) amidotransferase subunit C: gatC (PtoMrB4_11760).
- L-Cysteine => L-Cysteinyl-tRNA(Cys). ATP + L-Cysteine + tRNA(Cys) <=> AMP + Diphosphate + L-Cysteinyl-tRNA(Cys) (R03650, EC 6.1.1.16). Catalysed by cysteinyl-tRNA synthetase: cysS (PtoMrB4_18940).
- L-Glutamine => Glutaminyl-tRNA. ATP + L-Glutamine + tRNA(Gln) <=> AMP + Diphosphate + Glutaminyl-tRNA (R03652, EC 6.1.1.18). Catalysed by glutaminyl-tRNA synthetase: glnS (PtoMrB4_18930).
- Glutaminyl-tRNA => L-Glutamyl-tRNA(Gln). Glutaminyl-tRNA + L-Glutamate + Orthophosphate + ADP <=> L-Glutamyl-tRNA(Gln) + L-Glutamine + ATP + H2O (R03905, EC 6.3.5.7). Catalysed by aspartyl-tRNA(Asn)/glutamyl-tRNA(Gln) amidotransferase subunit A: gatA; aspartyl-tRNA(Asn)/glutamyl-tRNA(Gln) amidotransferase subunit B: gatB; aspartyl-tRNA(Asn)/glutamyl-tRNA(Gln) amidotransferase subunit C: gatC.
- Glycine => Glycyl-tRNA(Gly). ATP + Glycine + tRNA(Gly) <=> AMP + Diphosphate + Glycyl-tRNA(Gly) (R03654, EC 6.1.1.14). Catalysed by glycyl-tRNA synthetase alpha chain: glyQ (PtoMrB4_00090); glycyl-tRNA synthetase beta chain: glyS (PtoMrB4_00080).
- L-Histidine => L-Histidyl-tRNA(His). ATP + L-Histidine + tRNA(His) <=> AMP + Diphosphate + L-Histidyl-tRNA(His) (R03655, EC 6.1.1.21). Catalysed by histidyl-tRNA synthetase: hisS (PtoMrB4_45430).
- L-Isoleucine => L-Isoleucyl-tRNA(Ile). ATP + L-Isoleucine + tRNA(Ile) <=> AMP + Diphosphate + L-Isoleucyl-tRNA(Ile) (R03656, EC 6.1.1.5). Catalysed by isoleucyl-tRNA synthetase: ileS (PtoMrB4_10790).
- L-Leucine => L-Leucyl-tRNA. ATP + L-Leucine + tRNA(Leu) <=> AMP + Diphosphate + L-Leucyl-tRNA (R03657, EC 6.1.1.4). Catalysed by leucyl-tRNA synthetase: leuS (PtoMrB4_09430).
- L-Lysine => L-Lysyl-tRNA. ATP + L-Lysine + tRNA(Lys) <=> AMP + Diphosphate + L-Lysyl-tRNA (R03658, EC 6.1.1.6). Catalysed by lysyl-tRNA synthetase, class II: lysS (PtoMrB4_13720).
- L-Methionine => L-Methionyl-tRNA. ATP + L-Methionine + tRNA(Met) <=> AMP + Diphosphate + L-Methionyl-tRNA (R03659, EC 6.1.1.10). Catalysed by methionyl-tRNA synthetase: metG (PtoMrB4_14180).
- L-Methionyl-tRNA + 10-Formyltetrahydrofolate <=> Tetrahydrofolate + N-Formylmethionyl-tRNA (R03940, EC 2.1.2.9). Catalysed by methionyl-tRNA formyltransferase: fmt (PtoMrB4_00180), PtoMrB4_36520.
- L-Phenylalanine => L-Phenylalanyl-tRNA(Phe). ATP + L-Phenylalanine + tRNA(Phe) <=> AMP + Diphosphate + L-Phenylalanyl-tRNA(Phe) (R03660, EC 6.1.1.20). Catalysed by phenylalanyl-tRNA synthetase alpha chain: pheS (PtoMrB4_19290); phenylalanyl-tRNA synthetase beta chain: pheT (PtoMrB4_19300).
- L-Proline => L-Prolyl-tRNA(Pro). ATP + L-Proline + tRNA(Pro) <=> AMP + Diphosphate + L-Prolyl-tRNA(Pro) (R03661, EC 6.1.1.15). Catalysed by prolyl-tRNA synthetase: proS (PtoMrB4_42680).
- L-Serine => L-Seryl-tRNA(Ser). ATP + L-Serine + tRNA(Ser) <=> AMP + Diphosphate + L-Seryl-tRNA(Ser) (R03662, EC 6.1.1.11). Catalysed by seryl-tRNA synthetase: serS (PtoMrB4_22940).
- L-Threonine => L-Threonyl-tRNA(Thr). ATP + L-Threonine + tRNA(Thr) <=> AMP + Diphosphate + L-Threonyl-tRNA(Thr) (R03663, EC 6.1.1.3). Catalysed by threonyl-tRNA synthetase: thrS (PtoMrB4_19250).
- L-Tryptophan => L-Tryptophanyl-tRNA(Trp). ATP + L-Tryptophan + tRNA(Trp) <=> AMP + Diphosphate + L-Tryptophanyl-tRNA(Trp) (R03664, EC 6.1.1.2). Catalysed by tryptophanyl-tRNA synthetase: trpS (PtoMrB4_12180).
- L-Valine => L-Valyl-tRNA(Val). ATP + L-Valine + tRNA(Val) <=> AMP + Diphosphate + L-Valyl-tRNA(Val) (R03665, EC 6.1.1.9). Catalysed by valyl-tRNA synthetase: valS (PtoMrB4_45730).
- L-Aspartate => L-Aspartyl-tRNA(Asp). tRNA(Asp) + L-Aspartate + ATP <=> L-Aspartyl-tRNA(Asp) + Diphosphate + AMP (R05577, EC 6.1.1.12). Catalysed by aspartyl-tRNA synthetase: aspS (PtoMrB4_42590).
- L-Glutamate => L-Glutamyl-tRNA(Glu). tRNA(Glu) + L-Glutamate + ATP <=> L-Glutamyl-tRNA(Glu) + Diphosphate + AMP (R05578, EC 6.1.1.17). Catalysed by glutamyl-tRNA synthetase: gltX (PtoMrB4_38360).
- L-Serine => L-Seryl-tRNA(Sec). ATP + L-Serine + tRNA(Sec) <=> AMP + Diphosphate + L-Seryl-tRNA(Sec) (R08218, EC 6.1.1.11). Catalysed by seryl-tRNA synthetase: serS.
- L-Seryl-tRNA(Sec) => L-Selenocysteinyl-tRNA(Sec). L-Seryl-tRNA(Sec) + Selenophosphoric acid <=> L-Selenocysteinyl-tRNA(Sec) + Orthophosphate (R08219, EC 2.9.1.1). Catalysed by L-seryl-tRNA(Ser) seleniumtransferase: selA (PtoMrB4_07820).

Other genes on the map:
- PtoMrB4_t00470: tRNA-Asn [K14220]
- PtoMrB4_t00400: tRNA-Asp [K14221]
- PtoMrB4_t00250: tRNA-Cys [K14222]
- PtoMrB4_t00320: tRNA-Glu [K14224]
- PtoMrB4_t00730: tRNA-Ile [K14227]
- PtoMrB4_t00690: tRNA-Phe [K14231]
- PtoMrB4_t00080: tRNA-Trp [K14235]
